Nicotinate and nicotinamide metabolism - Zootermopsis nevadensis (dampwood termite)
KEGG pathway zne00760
Organism: Zootermopsis nevadensis (dampwood termite) (Eukaryotes > Animals > Insects > other Insecta)
Projected from a reference pathway through KEGG orthologs, so not all of it need apply to this organism.
Class: Metabolism > Metabolism of cofactors and vitamins

[Reactions]
* Nicotinate D-ribonucleotide <=> Deamino-NAD+. ATP + Nicotinate D-ribonucleotide <=> Diphosphate + Deamino-NAD+ (R03005, EC 2.7.7.1, 2.7.7.18). Catalysed by nicotinamide mononucleotide adenylyltransferase: Nmnat (110834724).
* Deamino-NAD+ => NAD+. ATP + Deamino-NAD+ + L-Glutamine + H2O <=> AMP + Diphosphate + NAD+ + L-Glutamate (R00257, EC 6.3.5.1). Catalysed by NAD+ synthase (glutamine-hydrolysing): Nadsyn (110834395).
* Nicotinate D-ribonucleotide <=> Nicotinate. Nicotinate D-ribonucleotide + Diphosphate + ADP + Orthophosphate <=> Nicotinate + 5-Phospho-alpha-D-ribose 1-diphosphate + ATP + H2O + H+ (R01724, EC 6.3.4.21). Catalysed by nicotinate phosphoribosyltransferase: Naprt (110829002).
* Nicotinate D-ribonucleotide => Nicotinate D-ribonucleoside. Nicotinate D-ribonucleotide + H2O <=> Nicotinate D-ribonucleoside + Orthophosphate (R03346, EC 3.1.3.5). Catalysed by 5'-nucleotidase: 110830860, Nt5b (110839529); 5'-nucleotidase: 110841285.
* Nicotinate D-ribonucleoside <=> Nicotinate. Nicotinate D-ribonucleoside + Orthophosphate <=> Nicotinate + alpha-D-Ribose 1-phosphate + H+ (R02295, EC 2.4.2.1). Catalysed by purine-nucleoside phosphorylase: 110834494.
* Nicotinate D-ribonucleoside => Nicotinate D-ribonucleotide. Nicotinate D-ribonucleotide + ADP <=> Nicotinate D-ribonucleoside + ATP (R03347, EC 2.7.1.173). Catalysed by nicotinamide/nicotinate riboside kinase: 110836048.
* NAD+ => Nicotinamide. NAD+ + H2O <=> Nicotinamide + ADP-ribose (R00102, EC 3.2.2.6). Catalysed by NAD(+) hydrolase SARM1: Sarm (110840816).
* Nicotinamide D-ribonucleotide <=> NAD+. ATP + Nicotinamide D-ribonucleotide <=> Diphosphate + NAD+ (R00137, EC 2.7.7.1, 2.7.7.18). Catalysed by nicotinamide mononucleotide adenylyltransferase: Nmnat.
* NAD+ => NADP+. ATP + NAD+ <=> ADP + NADP+ (R00104, EC 2.7.1.23). Catalysed by NAD+ kinase: Nadk2 (110831580), 110827269, 110827276.
* NAD+ => Nicotinamide. NAD+ + Histone N6-acetyl-L-lysine + H2O <=> Nicotinamide + Histone-L-lysine + O-Acetyl-ADP-ribose + H+ (R10633, EC 2.3.1.286). Catalysed by NAD-dependent protein deacetylase sirtuin 1: Sirt1 (110838057); NAD-dependent protein deacetylase sirtuin 2: Sirt2 (110840477); NAD-dependent protein deacetylase sirtuin 3: 110830717; NAD-dependent protein deacetylase/lipoamidase sirtuin 4: Sirt4 (110832747); NAD-dependent protein deacetylase sirtuin 5: 110827176; NAD-dependent protein deacetylase sirtuin 6: Sirt6 (110830967); NAD-dependent protein deacetylase sirtuin 7: Sirt7 (110837609).
* NAD+ => Nicotinamide. NAD+ + Protein N6-acetyl-L-lysine + H2O <=> Nicotinamide + Protein lysine + O-Acetyl-ADP-ribose + H+ (R10634, EC 2.3.1.286). Catalysed by NAD-dependent protein deacetylase sirtuin 1: Sirt1; NAD-dependent protein deacetylase sirtuin 2: Sirt2; NAD-dependent protein deacetylase sirtuin 3: 110830717; NAD-dependent protein deacetylase/lipoamidase sirtuin 4: Sirt4; NAD-dependent protein deacetylase sirtuin 5: 110827176; NAD-dependent protein deacetylase sirtuin 6: Sirt6; NAD-dependent protein deacetylase sirtuin 7: Sirt7.
* NAD+ <=> NADP+. NADPH + NAD+ + H+ <=> NADP+ + NADH + H+ (R13176, EC 7.1.1.1). Catalysed by proton-translocating NAD(P)+ transhydrogenase: 110834845.
* Nicotinamide D-ribonucleotide => Nicotinamide-beta-riboside. Nicotinamide D-ribonucleotide + H2O <=> Nicotinamide-beta-riboside + Orthophosphate (R02323, EC 3.1.3.5). Catalysed by 5'-nucleotidase: 110830860, Nt5b; 5'-nucleotidase: 110841285.
* Nicotinamide-beta-riboside <=> Nicotinamide. Nicotinamide-beta-riboside + Orthophosphate <=> Nicotinamide + alpha-D-Ribose 1-phosphate (R02294, EC 2.4.2.1). Catalysed by purine-nucleoside phosphorylase: 110834494.
* Nicotinamide-beta-riboside => Nicotinamide D-ribonucleotide. ATP + Nicotinamide-beta-riboside <=> ADP + Nicotinamide D-ribonucleotide (R02324, EC 2.7.1.22). Catalysed by nicotinamide/nicotinate riboside kinase: 110836048.
